# Cell cycle organisation > DNA replication > initiation

Organism: Eragrostis curvula
Source: MapMan bin assignment (PLAZA 5.0)

Cell cycle organisation > DNA replication > initiation > MCM8-9 auxiliary complex (3):
EJB05_35951, EJB05_35890, EJB05_45664

Cell cycle organisation > DNA replication > initiation > CDC45-recruitment factor (MCM10) (1):
EJB05_43713

Cell cycle organisation > DNA replication > initiation > replicated DNA checkpoint protein (TopBP1) (3):
EJB05_55395, EJB05_06940, EJB05_10414

Cell cycle organisation > DNA replication > initiation > GINS DNA replication fork maintenance complex (9):
EJB05_08701, EJB05_08718, EJB05_19030, EJB05_30381, EJB05_33955, EJB05_33984, EJB05_33997, EJB05_35799, EJB05_58109

Identifier: 13.2.2
Parent bin: Cell cycle organisation > DNA replication
Child terms with annotated genes: Cell cycle organisation > DNA replication > initiation > MCM8-9 auxiliary complex (3); Cell cycle organisation > DNA replication > initiation > CDC45-recruitment factor (MCM10) (1); Cell cycle organisation > DNA replication > initiation > replicated DNA checkpoint protein (TopBP1) (3); Cell cycle organisation > DNA replication > initiation > GINS DNA replication fork maintenance complex (9)
